Endocrine resistance - Rhinolophus hipposideros (lesser horseshoe bat)
KEGG pathway rhii01522
Organism: Rhinolophus hipposideros (lesser horseshoe bat) (Eukaryotes > Animals > Mammals > Chiroptera)
The steps and any description are KEGG's general ones. This genome's genes are matched to them by orthology.
Only part of this genome's gene assignments is listed here.
Class: Human Diseases > Drug resistance: antineoplastic

Interactions and regulation (reference wiring, genes placed by orthology):
* Endoxifen inhibits ESR1.
* Fulvestrant (JAN/USP/INN) inhibits ESR1.
* Estradiol-17beta has lost its interaction with ESR1.
* ESR1 binds NCOA3.
* LOC308490892/LOC308490893 activates SRC and ADCY1 group (ADCY1, ADCY2, ADCY3, ADCY4, ADCY5).
* SRC activates MMP2.
* ADCY1 group activates 3',5'-Cyclic AMP.
* 3',5'-Cyclic AMP activates PRKACB/PRKACA.
* PRKACB/PRKACA inhibits ARAF/RAF1 by phosphorylation.
* PRKACB/PRKACA activates ESR1, NCOA3, FOS and RPS6KB1/RPS6KB2 by phosphorylation.
* NCOA3 binds FOS.
* ARAF/RAF1 activates MAP2K2 by phosphorylation.
* MAP2K2 activates MAPK1/MAPK3 by phosphorylation.
* MAPK1/MAPK3 activates FOS by phosphorylation.
* RPS6KB1/RPS6KB2 activates NCOA3, ESR1 and FOS by phosphorylation.
* EGFR activates SHC1 group (SHC1, SHC2, SHC3, SHC4) and PIK3CA group (PIK3CA, PIK3CD, PIK3CB, PIK3R1, PIK3R2, LOC308500685).
* SHC1 group activates GRB2.
* GRB2 activates SOS2/SOS1.
* SOS2/SOS1 activates NRAS.
* NRAS activates ARAF/RAF1.
* PIK3CA group indirectly activates AKT2/AKT3/AKT1.
* AKT2/AKT3/AKT1 indirectly activates MTOR.
* MTOR activates RPS6KB1/RPS6KB2.
* ESR1 binds NCOR1.
* IGF1 activates IGF1R.
* IGF1R activates SHC1 group and PIK3CA group.
* NCOA3 binds SRC.
* SRC activates ESR1, NCOA3 and FOS by phosphorylation.
* MAPK13/MAPK14/MAPK12 activates ESR1, NCOA3 and FOS by phosphorylation.
* JAG1 activates NOTCH1/NOTCH2/NOTCH4.
* BCL2 inhibits BAX and BAD.
* MAPK9/MAPK10/MAPK8 activates ESR1, NCOA3 and FOS by phosphorylation.
* MDM2/LOC308487148 inhibits TP53.
* TP53 activates CDKN1B.
* CDKN1B inhibits CDK4.
* CDK4 inhibits RB1.
* RB1 inhibits E2F2.
* CCND1 activates CDK4.
* DLL3/DLL1/DLL4 activates NOTCH1/NOTCH2/NOTCH4.

Genes:
* PIK3CA (308489018): phosphatidylinositol-4,5-bisphosphate 3-kinase catalytic subunit alpha/beta/delta [K00922; EC 2.7.1.153]
* PIK3CD (308501275): phosphatidylinositol-4,5-bisphosphate 3-kinase catalytic subunit alpha/beta/delta [K00922; EC 2.7.1.153]
* PIK3CB (308507213): phosphatidylinositol-4,5-bisphosphate 3-kinase catalytic subunit alpha/beta/delta [K00922; EC 2.7.1.153]
* MMP2 (308489379): matrix metalloproteinase-2 (gelatinase A) [K01398; EC 3.4.24.24]
* CDK4 (308502524): cyclin-dependent kinase 4 [K02089; EC 2.7.11.22]
* BAD (308504277): Bcl-2-antagonist of cell death [K02158]
* BAX (308489750): apoptosis regulator BAX [K02159]
* BCL2 (308510019): apoptosis regulator Bcl-2 [K02161]
* NOTCH1 (308505301): Notch 1 [K02599]
* PIK3R1 (308499960): phosphoinositide-3-kinase regulatory subunit alpha/beta/delta [K02649]
* LOC308500685 (308500685): phosphoinositide-3-kinase regulatory subunit alpha/beta/delta [K02649]
* PIK3R2 (308509166): phosphoinositide-3-kinase regulatory subunit alpha/beta/delta [K02649]
* SOS2 (308498430): son of sevenless [K03099]
* SOS1 (308505887): son of sevenless [K03099]
* PRKACB (308500581): protein kinase A [K04345; EC 2.7.11.11]
* PRKACA (308509116): protein kinase A [K04345; EC 2.7.11.11]
* EGFR (308510177): epidermal growth factor receptor [K04361; EC 2.7.10.1]
* GRB2 (308489056): growth factor receptor-bound protein 2 [K04364]
* RAF1 (308507257): RAF proto-oncogene serine/threonine-protein kinase [K04366; EC 2.7.11.1]
* MAP2K2 (308508648): mitogen-activated protein kinase kinase 2 [K04369; EC 2.7.12.2]
* MAPK1 (308492400): mitogen-activated protein kinase 1/3 [K04371; EC 2.7.11.24]
* MAPK3 (308493891): mitogen-activated protein kinase 1/3 [K04371; EC 2.7.11.24]
* FOS (308497349): proto-oncogene protein c-fos [K04379]
* MAPK9 (308491899): mitogen-activated protein kinase 8/9/10 (c-Jun N-terminal kinase) [K04440; EC 2.7.11.24]
* MAPK10 (308493796): mitogen-activated protein kinase 8/9/10 (c-Jun N-terminal kinase) [K04440; EC 2.7.11.24]
* MAPK8 (308508380): mitogen-activated protein kinase 8/9/10 (c-Jun N-terminal kinase) [K04440; EC 2.7.11.24]
* MAPK13 (308495952): p38 MAP kinase [K04441; EC 2.7.11.24]
* MAPK14 (308495953): p38 MAP kinase [K04441; EC 2.7.11.24]
* MAPK12 (308501737): p38 MAP kinase [K04441; EC 2.7.11.24]
* TP53 (308489091): tumor protein p53 [K04451]
* AKT2 (308490466): RAC serine/threonine-protein kinase [K04456; EC 2.7.11.1]
* AKT3 (308493304): RAC serine/threonine-protein kinase [K04456; EC 2.7.11.1]
* AKT1 (308497689): RAC serine/threonine-protein kinase [K04456; EC 2.7.11.1]
* CCND1 (308504223): G1/S-specific cyclin-D1 [K04503]
* LOC308490892 (308490892): guanine nucleotide-binding protein G(s) subunit alpha [K04632]
* LOC308490893 (308490893): guanine nucleotide-binding protein G(s) subunit alpha [K04632]
* NCOR1 (308488165): nuclear receptor co-repressor 1 [K04650]
* RPS6KB1 (308488818): ribosomal protein S6 kinase beta [K04688; EC 2.7.11.1]
* RPS6KB2 (308504370): ribosomal protein S6 kinase beta [K04688; EC 2.7.11.1]
* IGF1R (308493949): insulin-like growth factor 1 receptor [K05087; EC 2.7.10.1]
* IGF1 (308502349): insulin-like growth factor 1 [K05459]
* SRC (308490806): tyrosine-protein kinase Src [K05704; EC 2.7.10.2]
* DLL3 (308490192): delta [K06051]
* DLL1 (308495876): delta [K06051]
* DLL4 (308497797): delta [K06051]
* JAG1 (308490708): jagged-1 [K06052]
* SHC1 (308487384): SHC-transforming protein 1 [K06279]
* RB1 (308496980): retinoblastoma-associated protein [K06618]
* CDKN1B (308502540): cyclin-dependent kinase inhibitor 1B [K06624]
* LOC308487148 (308487148): E3 ubiquitin-protein ligase Mdm2 [K06643; EC 2.3.2.27]
* MDM2 (308502521): E3 ubiquitin-protein ligase Mdm2 [K06643; EC 2.3.2.27]
* MTOR (308501156): serine/threonine-protein kinase mTOR [K07203; EC 2.7.11.1]
* NRAS (308487838): GTPase NRas [K07828]
* ADCY1 (308510581): adenylate cyclase 1 [K08041; EC 4.6.1.1]
* ADCY2 (308500075): adenylate cyclase 2 [K08042; EC 4.6.1.1]
* ADCY3 (308506087): adenylate cyclase 3 [K08043; EC 4.6.1.1]
* ADCY4 (308497683): adenylate cyclase 4 [K08044; EC 4.6.1.1]
* ADCY5 (308487676): adenylate cyclase 5 [K08045; EC 4.6.1.1]
* ESR1 (308496069): estrogen receptor alpha [K08550]
* ARAF (308494660): A-Raf proto-oncogene serine/threonine-protein kinase [K08845; EC 2.7.11.1]
* E2F2 (308500736): transcription factor E2F2 [K09389]
* NCOA3 (308490833): nuclear receptor coactivator 3 [K11256; EC 2.3.1.48]
* SHC2 (308508913): SHC-transforming protein 2 [K17447]
* SHC3 (308505358): SHC-transforming protein 3 [K17448]
* SHC4 (308498284): SHC-transforming protein 4 [K17449]
* NOTCH2 (308487928): Notch 2 [K20994]
* NOTCH4 (308495518): Notch 4 [K20996]
